Organism: Staphylococcus argenteus. Proteins placed by automatic annotation (unreviewed entries).

Sub-pathway: propanoate from L-threonine
Step 1 of 4: threonine ammonia-lyase (EC 4.3.1.19). Genes: tdcB (BN1326_60555, A0A7U7JUS0)
  L-threonine = 2-oxobutanoate + NH4(+) [RHEA:22108]

Pathway: L-threonine degradation via propanoate pathway (amino-acid degradation) in Staphylococcus argenteus.
